Pathway: Nitrogen metabolism - Pezoporus occidentalis (night parrot)
KEGG pathway pocc00910
Organism: Pezoporus occidentalis (night parrot) (Eukaryotes > Animals > Birds > Psittaciformes)
Derived from the reference map by orthology, which does not show that the pathway is active here.
Only part of this genome's gene assignments is listed here.
Class: Metabolism > Energy metabolism

[Reactions]
Ammonia => L-Glutamine. ATP + L-Glutamate + Ammonia <=> ADP + Orthophosphate + L-Glutamine (R00253, EC 6.3.1.2). Catalysed by glutamine synthetase: GLUL (134155291), 134174909.
L-Glutamate <=> Ammonia. L-Glutamate + NAD+ + H2O <=> 2-Oxoglutarate + Ammonia + NADH + H+ (R00243, EC 1.4.1.3). Catalysed by glutamate dehydrogenase (NAD(P)+): GLUD1 (134163721).
L-Glutamate <=> Ammonia. L-Glutamate + NADP+ + H2O <=> 2-Oxoglutarate + Ammonia + NADPH + H+ (R00248, EC 1.4.1.3). Catalysed by glutamate dehydrogenase (NAD(P)+): GLUD1.
